# Pantothenate and CoA biosynthesis - Shewanella woodyi
KEGG pathway swd00770
Organism: Shewanella woodyi (Prokaryotes > Bacteria > other Gammaproteobacteria > Shewanella)
Derived from the reference map by orthology, which does not show that the pathway is active here.
Class: Metabolism > Metabolism of cofactors and vitamins

## Coenzyme A biosynthesis, pantothenate => CoA (module M00120, complete in this genome)
(1) Pantothenate => D-4'-Phosphopantothenate. ATP + Pantothenate <=> ADP + D-4'-Phosphopantothenate (R03018, EC 2.7.1.33). Catalysed by type I pantothenate kinase: Swoo_4705.
(2) D-4'-Phosphopantothenate => (R)-4'-Phosphopantothenoyl-L-cysteine. CTP + D-4'-Phosphopantothenate + L-Cysteine <=> CMP + Diphosphate + (R)-4'-Phosphopantothenoyl-L-cysteine (R04231, EC 6.3.2.5). Catalysed by phosphopantothenoylcysteine decarboxylase / phosphopantothenate---cysteine ligase: Swoo_4562.
(3) (R)-4'-Phosphopantothenoyl-L-cysteine => Pantetheine 4'-phosphate. (R)-4'-Phosphopantothenoyl-L-cysteine <=> Pantetheine 4'-phosphate + CO2 (R03269, EC 4.1.1.36). Catalysed by phosphopantothenoylcysteine decarboxylase / phosphopantothenate---cysteine ligase: Swoo_4562.
(4) Pantetheine 4'-phosphate <=> Dephospho-CoA. ATP + Pantetheine 4'-phosphate <=> Diphosphate + Dephospho-CoA (R03035, EC 2.7.7.3). Catalysed by pantetheine-phosphate adenylyltransferase: Swoo_0076.
(5) Dephospho-CoA => CoA. ATP + Dephospho-CoA <=> ADP + CoA (R00130, EC 2.7.1.24). Catalysed by dephospho-CoA kinase: Swoo_0302.

## Pantothenate biosynthesis, valine/L-aspartate => pantothenate (module M00119, partly present)
(1) L-Valine <=> 3-Methyl-2-oxobutanoic acid. L-Valine + 2-Oxoglutarate <=> 3-Methyl-2-oxobutanoic acid + L-Glutamate (R01214, EC 2.6.1.42). Catalysed by branched-chain amino acid aminotransferase: Swoo_0406, Swoo_0444.
(2) 3-Methyl-2-oxobutanoic acid => 2-Dehydropantoate. 5,10-Methylenetetrahydrofolate + 3-Methyl-2-oxobutanoic acid + H2O <=> Tetrahydrofolate + 2-Dehydropantoate (R01226, EC 2.1.2.11). Catalysed by 3-methyl-2-oxobutanoate hydroxymethyltransferase: Swoo_3802.
(3) 2-Dehydropantoate <=> (R)-Pantoate. (R)-Pantoate + NADP+ <=> 2-Dehydropantoate + NADPH + H+ (R02472, EC 1.1.1.169). Catalysed by 2-dehydropantoate 2-reductase: Swoo_3648.
(4) New starting compound: L-Aspartate => beta-Alanine. L-Aspartate <=> beta-Alanine + CO2 (R00489, EC 4.1.1.11). Catalysed by aspartate 1-decarboxylase: Swoo_3135.
(5) (R)-Pantoate + beta-Alanine => Pantothenate. ATP + (R)-Pantoate + beta-Alanine <=> AMP + Diphosphate + Pantothenate (R02473, EC 6.3.2.1). Catalysed by pantoate--beta-alanine ligase: Swoo_3803.

## Further reactions
- Pantetheine 4'-phosphate <=> Dephospho-CoA. Dephospho-CoA + H2O <=> Pantetheine 4'-phosphate + AMP (R03036, EC 3.6.1.9). Catalysed by nucleoside triphosphate diphosphatase: Swoo_3352.
- CoA + Apo-[acyl-carrier protein] => Acyl-carrier protein + Adenosine 3',5'-bisphosphate. CoA + Apo-[acyl-carrier protein] <=> Adenosine 3',5'-bisphosphate + Acyl-carrier protein (R01625, EC 2.7.8.7, 2.7.8.-). Catalysed by holo-[acyl-carrier protein] synthase: Swoo_1247; 4'-phosphopantetheinyl transferase: Swoo_3304.
- Acyl-carrier protein => Pantetheine 4'-phosphate + Apo-[acyl-carrier protein]. Acyl-carrier protein + H2O <=> Pantetheine 4'-phosphate + Apo-[acyl-carrier protein] (R01623, EC 3.1.4.14). Catalysed by acyl carrier protein phosphodiesterase: Swoo_1753.
- Pyruvate => (S)-2-Acetolactate. (S)-2-Acetolactate + CO2 <=> 2 Pyruvate (R00226, EC 2.2.1.6). Catalysed by acetolactate synthase I/II/III large subunit: Swoo_1955, Swoo_0442; acetolactate synthase I/III small subunit: Swoo_1954; acetolactate synthase II small subunit: Swoo_0443.
- (S)-2-Acetolactate => (R)-2,3-Dihydroxy-3-methylbutanoate. (R)-2,3-Dihydroxy-3-methylbutanoate + NADP+ <=> (S)-2-Acetolactate + NADPH + H+ (R04439, EC 1.1.1.86). Catalysed by ketol-acid reductoisomerase: Swoo_0441.
- (R)-2,3-Dihydroxy-3-methylbutanoate => 3-Methyl-2-oxobutanoic acid. (R)-2,3-Dihydroxy-3-methylbutanoate <=> 3-Methyl-2-oxobutanoic acid + H2O (R04441, EC 4.2.1.9). Catalysed by dihydroxy-acid dehydratase: Swoo_0445.
- Pantetheine => Pantetheine 4'-phosphate. ATP + Pantetheine <=> ADP + Pantetheine 4'-phosphate (R02971, EC 2.7.1.33). Catalysed by type I pantothenate kinase: Swoo_4705.
- N-((R)-Pantothenoyl)-L-cysteine => (R)-4'-Phosphopantothenoyl-L-cysteine. ATP + N-((R)-Pantothenoyl)-L-cysteine <=> ADP + (R)-4'-Phosphopantothenoyl-L-cysteine (R04391, EC 2.7.1.33). Catalysed by type I pantothenate kinase: Swoo_4705.

## Compounds on the reference map, across all species
CoA; Pyruvate; L-Aspartate; Adenosine 3',5'-bisphosphate; L-Cysteine; beta-Alanine; Uracil; 3-Methyl-2-oxobutanoic acid; L-Valine; Acyl-carrier protein; 5,6-Dihydrouracil; (R)-Pantoate; Spermine; Pantetheine; Pantothenate; Dephospho-CoA; 2-Dehydropantoate; (R)-4-Dehydropantoate; (R)-3,3-Dimethylmalate; Pantetheine 4'-phosphate; 3-Ureidopropionate; D-4'-Phosphopantothenate; Apo-[acyl-carrier protein]; N-((R)-Pantothenoyl)-L-cysteine; (R)-2,3-Dihydroxy-3-methylbutanoate; (R)-4'-Phosphopantothenoyl-L-cysteine; 3-Aminopropanal; Pantothenol; (S)-2-Acetolactate; (R)-4-Phosphopantoate

## Modules complete in this genome
- Valine/isoleucine biosynthesis, pyruvate => valine / 2-oxobutanoate => isoleucine (M00019)
- Coenzyme A biosynthesis, pantothenate => CoA (M00120)

## Related pathways
- Glycolysis / Gluconeogenesis; Pyrimidine metabolism; Alanine, aspartate and glutamate metabolism; Cysteine and methionine metabolism; Arginine and proline metabolism; beta-Alanine metabolism; Propanoate metabolism
